Purine nucleoside salvage in Micromonospora citrea

Class: Purine metabolism. Proteins placed by automatic annotation (unreviewed entries).

Member: purine-nucleoside phosphorylase (EC 2.4.2.1). Genes: GA0070606_2195 (A0A1C6UJ23)
  a purine D-ribonucleoside + phosphate = a purine nucleobase + alpha-D-ribose 1-phosphate [RHEA:19805]
